# Aminoacyl-tRNA biosynthesis - Bradyrhizobium sediminis
KEGG pathway bsei00970
Organism: Bradyrhizobium sediminis (Prokaryotes > Bacteria > Alphaproteobacteria > Bradyrhizobium)
The steps and any description are KEGG's general ones. This genome's genes are matched to them by orthology.
Only part of this genome's gene assignments is listed here.
Class: Genetic Information Processing > Translation

## Reactions
  L-Tyrosine => L-Tyrosyl-tRNA(Tyr). ATP + L-Tyrosine + tRNA(Tyr) <=> AMP + Diphosphate + L-Tyrosyl-tRNA(Tyr) (R02918, EC 6.1.1.1). Catalysed by tyrosyl-tRNA synthetase: KMZ68_12640.
  L-Alanine => L-Alanyl-tRNA. ATP + L-Alanine + tRNA(Ala) <=> AMP + Diphosphate + L-Alanyl-tRNA (R03038, EC 6.1.1.7). Catalysed by alanyl-tRNA synthetase: alaS (KMZ68_17950).
  L-Asparaginyl-tRNA(Asn) => L-Aspartyl-tRNA(Asn). L-Asparaginyl-tRNA(Asn) + L-Glutamate + Orthophosphate + ADP <=> L-Aspartyl-tRNA(Asn) + L-Glutamine + ATP + H2O (R04212, EC 6.3.5.6). Catalysed by aspartyl-tRNA(Asn)/glutamyl-tRNA(Gln) amidotransferase subunit A: KMZ68_17280; aspartyl-tRNA(Asn)/glutamyl-tRNA(Gln) amidotransferase subunit B: gatB (KMZ68_15775); aspartyl-tRNA(Asn)/glutamyl-tRNA(Gln) amidotransferase subunit C: gatC (KMZ68_15795).
  L-Cysteine => L-Cysteinyl-tRNA(Cys). ATP + L-Cysteine + tRNA(Cys) <=> AMP + Diphosphate + L-Cysteinyl-tRNA(Cys) (R03650, EC 6.1.1.16). Catalysed by cysteinyl-tRNA synthetase: cysS (KMZ68_10795).
  L-Glutamine => Glutaminyl-tRNA. ATP + L-Glutamine + tRNA(Gln) <=> AMP + Diphosphate + Glutaminyl-tRNA (R03652, EC 6.1.1.18). Catalysed by glutaminyl-tRNA synthetase: KMZ68_14800.
  Glutaminyl-tRNA => L-Glutamyl-tRNA(Gln). Glutaminyl-tRNA + L-Glutamate + Orthophosphate + ADP <=> L-Glutamyl-tRNA(Gln) + L-Glutamine + ATP + H2O (R03905, EC 6.3.5.7). Catalysed by aspartyl-tRNA(Asn)/glutamyl-tRNA(Gln) amidotransferase subunit A: KMZ68_17280; aspartyl-tRNA(Asn)/glutamyl-tRNA(Gln) amidotransferase subunit B: gatB; aspartyl-tRNA(Asn)/glutamyl-tRNA(Gln) amidotransferase subunit C: gatC.
  Glycine => Glycyl-tRNA(Gly). ATP + Glycine + tRNA(Gly) <=> AMP + Diphosphate + Glycyl-tRNA(Gly) (R03654, EC 6.1.1.14). Catalysed by glycyl-tRNA synthetase beta chain: glyS (KMZ68_07825).
  L-Histidine => L-Histidyl-tRNA(His). ATP + L-Histidine + tRNA(His) <=> AMP + Diphosphate + L-Histidyl-tRNA(His) (R03655, EC 6.1.1.21). Catalysed by histidyl-tRNA synthetase: hisS (KMZ68_21850).
  L-Isoleucine => L-Isoleucyl-tRNA(Ile). ATP + L-Isoleucine + tRNA(Ile) <=> AMP + Diphosphate + L-Isoleucyl-tRNA(Ile) (R03656, EC 6.1.1.5). Catalysed by isoleucyl-tRNA synthetase: ileS (KMZ68_21960).
  L-Leucine => L-Leucyl-tRNA. ATP + L-Leucine + tRNA(Leu) <=> AMP + Diphosphate + L-Leucyl-tRNA (R03657, EC 6.1.1.4). Catalysed by leucyl-tRNA synthetase: leuS (KMZ68_01005).
  L-Lysine => L-Lysyl-tRNA. ATP + L-Lysine + tRNA(Lys) <=> AMP + Diphosphate + L-Lysyl-tRNA (R03658, EC 6.1.1.6). Catalysed by lysyl-tRNA synthetase, class I: KMZ68_03725.
  L-Methionine => L-Methionyl-tRNA. ATP + L-Methionine + tRNA(Met) <=> AMP + Diphosphate + L-Methionyl-tRNA (R03659, EC 6.1.1.10). Catalysed by methionyl-tRNA synthetase: metG (KMZ68_13735).
  L-Phenylalanine => L-Phenylalanyl-tRNA(Phe). ATP + L-Phenylalanine + tRNA(Phe) <=> AMP + Diphosphate + L-Phenylalanyl-tRNA(Phe) (R03660, EC 6.1.1.20). Catalysed by phenylalanyl-tRNA synthetase alpha chain: pheS (KMZ68_00610); phenylalanyl-tRNA synthetase beta chain: pheT (KMZ68_00615).
  L-Proline => L-Prolyl-tRNA(Pro). ATP + L-Proline + tRNA(Pro) <=> AMP + Diphosphate + L-Prolyl-tRNA(Pro) (R03661, EC 6.1.1.15). Catalysed by prolyl-tRNA synthetase: KMZ68_14905.
  L-Serine => L-Seryl-tRNA(Ser). ATP + L-Serine + tRNA(Ser) <=> AMP + Diphosphate + L-Seryl-tRNA(Ser) (R03662, EC 6.1.1.11). Catalysed by seryl-tRNA synthetase: serS (KMZ68_14520).
  L-Threonine => L-Threonyl-tRNA(Thr). ATP + L-Threonine + tRNA(Thr) <=> AMP + Diphosphate + L-Threonyl-tRNA(Thr) (R03663, EC 6.1.1.3). Catalysed by threonyl-tRNA synthetase: thrS (KMZ68_17055).
  L-Tryptophan => L-Tryptophanyl-tRNA(Trp). ATP + L-Tryptophan + tRNA(Trp) <=> AMP + Diphosphate + L-Tryptophanyl-tRNA(Trp) (R03664, EC 6.1.1.2). Catalysed by tryptophanyl-tRNA synthetase: trpS (KMZ68_00115).
  L-Aspartate => L-Aspartyl-tRNA(Asp). tRNA(Asp) + L-Aspartate + ATP <=> L-Aspartyl-tRNA(Asp) + Diphosphate + AMP (R05577, EC 6.1.1.12). Catalysed by aspartyl-tRNA synthetase: aspS (KMZ68_12160).
  L-Serine => L-Seryl-tRNA(Sec). ATP + L-Serine + tRNA(Sec) <=> AMP + Diphosphate + L-Seryl-tRNA(Sec) (R08218, EC 6.1.1.11). Catalysed by seryl-tRNA synthetase: serS.

## Other genes on the map
  KMZ68_13540: tRNA-Asn [K14220]
